Purine and Pyrimidine Biosynthesis in Actinopolyspora mortivallis DSM 44261 HS 1
Subsystem of EMBL GEMs Actinopolyspora mortivallis DSM 44261 HS 1, a genome-scale metabolic model of Actinopolyspora mortivallis DSM 44261 HS 1. It holds 19 reactions and 22 genes.
The model file names no subsystems; reactions are grouped by the subsystem or pathway that their identifiers have in BiGG, VMH, KEGG or MetaCyc, so a group may be only a fragment of its pathway.

- L-Aspartate + GTP + IMP -> N6-(1,2-Dicarboxyethyl)-AMP + GDP + 2 H+ + Phosphate in the cytosol. Adenylosuccinate synthase (EC 6.3.4.4), encoded by WP_019856258.1.
- N6-(1,2-Dicarboxyethyl)-AMP <-> AMP + Fumarate in the cytosol. Adenylsuccinate lyase (EC 4.3.2.2), encoded by WP_019856267.1.
- (S)-2-[5-Amino-1-(5-phospho-D-ribosyl)imidazole-4-carboxamido]succinate <-> 5-Amino-1-(5-Phospho-D-ribosyl)imidazole-4-carboxamide + Fumarate in the cytosol. Adenylosuccinate lyase (EC 4.3.2.2), encoded by WP_019856267.1.
- 10-Formyltetrahydrofolate + 5-Amino-1-(5-Phospho-D-ribosyl)imidazole-4-carboxamide <-> 5-Formamido-1-(5-phospho-D-ribosyl)imidazole-4-carboxamide + 5,6,7,8-Tetrahydrofolate in the cytosol. Phosphoribosylaminoimidazolecarboxamide formyltransferase (EC 2.1.2.3), encoded by WP_084792004.1.
- H2O + IMP <-> 5-Formamido-1-(5-phospho-D-ribosyl)imidazole-4-carboxamide in the cytosol. IMP cyclohydrolase (EC 3.5.4.10), encoded by WP_084792004.1.
- (S)-Dihydroorotate + Fumarate -> Orotate + Succinate in the cytosol. Fumarate dependent DHORD (EC 1.3.98.1), no gene assigned.
- Orotidine 5'-phosphate + Diphosphate <-> Orotate + 5-Phospho-alpha-D-ribose 1-diphosphate in the cytosol. Orotate phosphoribosyltransferase (EC 2.4.2.10), encoded by WP_019856246.1.
- L-Glutamine + H2O + 5-Phospho-alpha-D-ribose 1-diphosphate -> L-Glutamate + Diphosphate + 5-Phospho-beta-D-ribosylamine in the cytosol. Glutamine phosphoribosyldiphosphate amidotransferase (EC 2.4.2.14), encoded by WP_019854689.1 or WP_026449426.1.
- ATP + Glycine + 5-Phospho-beta-D-ribosylamine <-> ADP + N1-(5-Phospho-D-ribosyl)glycinamide + H+ + Phosphate in the cytosol. Phosphoribosylglycinamide synthase (EC 6.3.4.13), encoded by WP_026449410.1.
- ATP + Formate + N1-(5-Phospho-D-ribosyl)glycinamide -> ADP + N2-Formyl-N1-(5-phospho-D-ribosyl)glycinamide + H+ + Phosphate in the cytosol. GAR transformylase-T (EC 2.1.2.-), encoded by WP_019854054.1.
- ATP + N2-Formyl-N1-(5-phospho-D-ribosyl)glycinamide + L-Glutamine + H2O -> ADP + 2-(Formamido)-N1-(5-phospho-D-ribosyl)acetamidine + L-Glutamate + H+ + Phosphate in the cytosol. Phosphoribosylformylglycinamidine synthase (EC 6.3.5.3), encoded by WP_019856175.1 and WP_019856176.1.
- ATP + 2-(Formamido)-N1-(5-phospho-D-ribosyl)acetamidine -> ADP + 5-amino-1-(5-phospho-D-ribosyl)imidazole + 2 H+ + Phosphate in the cytosol. Phosphoribosylaminoimidazole synthase (EC 6.3.3.1), encoded by WP_019856393.1.
- L-Aspartate + Carbamoyl phosphate -> N-Carbamoyl-L-aspartate + H+ + Phosphate in the cytosol. Aspartate carbamoyltransferase (EC 2.1.3.2), encoded by WP_019855777.1 or WP_026448908.1.
- (S)-Dihydroorotate + H2O <-> N-Carbamoyl-L-aspartate + H+ in the cytosol. Dihydroorotase (EC 3.5.2.3), encoded by WP_019853677.1.
- ATP + L-Glutamine + H2O + UTP -> ADP + CTP + L-Glutamate + 2 H+ + Phosphate in the cytosol. CTP synthase (glutamine) (EC 6.3.4.2), encoded by WP_026448994.1.
- H2O + IMP + Nicotinamide adenine dinucleotide -> H+ + Nicotinamide adenine dinucleotide - reduced + Xanthosine 5'-phosphate in the cytosol. IMP dehydrogenase (EC 1.1.1.205), encoded by WP_019854128.1 or (WP_019852911.1 and WP_019853139.1 and WP_026448765.1).
- ATP + L-Glutamine + H2O + Xanthosine 5'-phosphate -> AMP + L-Glutamate + GMP + 2 H+ + Diphosphate in the cytosol. GMP synthase (EC 6.3.5.2), encoded by WP_019852914.1.
- H+ + Orotidine 5'-phosphate -> CO2 + UMP in the cytosol. Orotidine-5'-phosphate decarboxylase (EC 4.1.1.23), encoded by WP_026448909.1.
- 5-amino-1-(5-phospho-D-ribosyl)imidazole-4-carboxylate + L-Aspartate + ATP -> (S)-2-[5-Amino-1-(5-phospho-D-ribosyl)imidazole-4-carboxamido]succinate + ADP + H+ + Phosphate in the cytosol. Phosphoribosylaminoimidazolesuccinocarboxamide synthase (EC 6.3.2.6), encoded by WP_019856268.1.

Genes: WP_019856267.1, WP_019856258.1, WP_084792004.1, WP_019855777.1, WP_026448908.1, WP_026448994.1, WP_019853677.1, WP_019854054.1, WP_019854689.1, WP_026449426.1, WP_019852914.1, WP_019854128.1, WP_019852911.1, WP_019853139.1, WP_026448765.1, WP_026448909.1, WP_019856246.1, WP_026449410.1, WP_019856393.1, WP_019856268.1, WP_019856175.1, WP_019856176.1